Transferases: transferring molybdenum- or tungsten-containing groups (EC 2.10) in the metabolic network rhea_CHICK of Gallus gallus (Chicken)

- molybdopterin molybdotransferase: Mo-molybdopterin + AMP + H(+) <=> adenylyl-molybdopterin + molybdate [generic compartment 1]. Genes: GPHN. EC 2.10.1.1
